# Cadherin signaling - Sinocyclocheilus anshuiensis (part 2 of 2)
KEGG pathway sanh04519
Organism: Sinocyclocheilus anshuiensis (Eukaryotes > Animals > Fishes > Cypriniformes)
Projected from a reference pathway through KEGG orthologs, so not all of it need apply to this organism.

Genes:
107669674: rho-related GTP-binding protein RhoA-D-like isoform X1 [K04513]
107679616: rho-related GTP-binding protein RhoA-B [K04513]
107679717: rho-related GTP-binding protein RhoA-D [K04513]
107681330: rho-related GTP-binding protein RhoA-D-like [K04513]
rhoac (107687289): rho-related GTP-binding protein RhoA-C [K04513]
107700318: rho-related GTP-binding protein RhoA-A-like [K04513]
107704623: rho-related GTP-binding protein RhoA-C-like [K04513]
107705003: rho-related GTP-binding protein RhoA-D-like [K04513]
107660398: rho-associated protein kinase 1-like isoform X1 [K04514; EC 2.7.11.39]
rock1 (107671690): rho-associated protein kinase 1-like isoform X1 [K04514; EC 2.7.11.39]
psen2 (107675694): presenilin-2 [K04522; EC 3.4.23.-]
107684264: presenilin-2-like [K04522; EC 3.4.23.-]
celsr1b (107661491): cadherin EGF LAG seven-pass G-type receptor 1-like [K04600]
celsr1a (107666207): cadherin EGF LAG seven-pass G-type receptor 1-like [K04600]
107678303: LOW QUALITY PROTEIN: cadherin EGF LAG seven-pass G-type receptor 1-like [K04600]
107689740: LOW QUALITY PROTEIN: cadherin EGF LAG seven-pass G-type receptor 1-like [K04600]
107656894: LOW QUALITY PROTEIN: cadherin EGF LAG seven-pass G-type receptor 2-like [K04601]
107690562: cadherin EGF LAG seven-pass G-type receptor 2-like [K04601]
107669597: LOW QUALITY PROTEIN: cadherin EGF LAG seven-pass G-type receptor 3-like [K04602]
107679402: cadherin EGF LAG seven-pass G-type receptor 3-like isoform X1 [K04602]
107658182: NF-kappa-B inhibitor alpha-like [K04734]
107693152: NF-kappa-B inhibitor alpha-like [K04734]
107670401: transcription factor p65-like isoform X1 [K04735]
scn12aa (107655859): sodium channel protein type 4 subunit alpha-like [K04838]
107687137: sodium channel protein type 2 subunit alpha-like [K04838]
107666781: sodium channel subunit beta-1-like [K04845]
107666845: sodium channel subunit beta-1-like [K04845]
107669127: sodium channel subunit beta-1-like [K04845]
107686587: sodium channel subunit beta-1-like [K04845]
107686707: sodium channel subunit beta-1-like [K04845]
107701896: sodium channel subunit beta-1-like [K04845]
scn2b (107699190): sodium channel subunit beta-2-like [K04846]
107699236: sodium channel subunit beta-2-like isoform X1 [K04846]
scn3b (107657253): sodium channel subunit beta-3 isoform X1 [K04847]
107670963: sodium channel subunit beta-3-like isoform X1 [K04847]
107661197: sodium channel subunit beta-4-like isoform X1 [K04848]
107663372: sodium channel subunit beta-4-like [K04848]
scn4ba (107699188): sodium channel subunit beta-4-like [K04848]
107699235: sodium channel subunit beta-4-like [K04848]
107684762: receptor tyrosine-protein kinase erbB-2-like [K05083; EC 2.7.10.1]
107694064: receptor tyrosine-protein kinase erbB-2-like [K05083; EC 2.7.10.1]
107660938: insulin-like growth factor 1 receptor [K05087; EC 2.7.10.1]
igf1ra (107672255): insulin-like growth factor 1 receptor isoform X1 [K05087; EC 2.7.10.1]
107674748: insulin-like growth factor 1 receptor isoform X1 [K05087; EC 2.7.10.1]
107690880: platelet-derived growth factor receptor beta-like [K05089; EC 2.7.10.1]
pdgfrb (107693052): platelet-derived growth factor receptor beta-like isoform X1 [K05089; EC 2.7.10.1]
107660442: vascular endothelial growth factor receptor 3-like [K05097; EC 2.7.10.1]
107679111: vascular endothelial growth factor receptor 3 [K05097; EC 2.7.10.1]
kdr (107665394): vascular endothelial growth factor receptor 2 [K05098; EC 2.7.10.1]
107683984: vascular endothelial growth factor receptor 2-like [K05098; EC 2.7.10.1]
107665714: hepatocyte growth factor receptor-like [K05099; EC 2.7.10.1]
107679602: hepatocyte growth factor receptor-like [K05099; EC 2.7.10.1]
107694116: tyrosine-protein kinase RYK-like isoform X1 [K05128; EC 2.7.10.1]
107696766: tyrosine-protein kinase RYK-like isoform X1 [K05128; EC 2.7.10.1]
107661673: gamma-aminobutyric acid receptor subunit alpha-1-like [K05175]
107661675: gamma-aminobutyric acid receptor subunit alpha-6-like [K05175]
107661712: gamma-aminobutyric acid receptor subunit alpha-3-like [K05175]
gabra2a (107666515): gamma-aminobutyric acid receptor subunit alpha-2-like isoform X1 [K05175]
107673539: gamma-aminobutyric acid receptor subunit alpha-5-like [K05175]
gabra6a (107676797): gamma-aminobutyric acid receptor subunit alpha-6 isoform X1 [K05175]
107678650: gamma-aminobutyric acid receptor subunit alpha-2-like [K05175]
107678653: gamma-aminobutyric acid receptor subunit alpha-4-like [K05175]
107684829: gamma-aminobutyric acid receptor subunit alpha-4-like [K05175]
gabra5 (107685289): gamma-aminobutyric acid receptor subunit alpha-5-like [K05175]
gabra2b (107688010): gamma-aminobutyric acid receptor subunit alpha-2-like [K05175]
gabra4 (107688011): gamma-aminobutyric acid receptor subunit alpha-6-like [K05175]
107692987: gamma-aminobutyric acid receptor subunit alpha-6-like isoform X1 [K05175]
107692989: gamma-aminobutyric acid receptor subunit alpha-1-like [K05175]
107695105: gamma-aminobutyric acid receptor subunit alpha-3-like [K05175]
107661674: gamma-aminobutyric acid receptor subunit beta-2 isoform X1 [K05181]
gabrb1 (107666521): gamma-aminobutyric acid receptor subunit beta-1-like [K05181]
107667065: gamma-aminobutyric acid receptor subunit beta-1-like isoform X1 [K05181]
107673538: gamma-aminobutyric acid receptor subunit beta-3 isoform X1 [K05181]
gabrb2 (107676783): gamma-aminobutyric acid receptor subunit beta-2 [K05181]
107684828: gamma-aminobutyric acid receptor subunit beta-2-like isoform X1 [K05181]
107685288: gamma-aminobutyric acid receptor subunit beta-3-like isoform X1 [K05181]
107692986: gamma-aminobutyric acid receptor subunit beta-2-like isoform X1 [K05181]
107684467: gamma-aminobutyric acid receptor subunit delta-like [K05184]
107690714: gamma-aminobutyric acid receptor subunit delta-like [K05184]
107661671: gamma-aminobutyric acid receptor subunit gamma-2 isoform X1 [K05186]
107666522: gamma-aminobutyric acid receptor subunit gamma-1-like [K05186]
107667066: gamma-aminobutyric acid receptor subunit gamma-1-like [K05186]
107673620: gamma-aminobutyric acid receptor subunit gamma-3 [K05186]
107692990: gamma-aminobutyric acid receptor subunit gamma-2-like isoform X1 [K05186]
107663569: gamma-aminobutyric acid receptor subunit pi-like [K05189]
107664365: gamma-aminobutyric acid receptor subunit pi-like [K05189]
gabrp (107669059): gamma-aminobutyric acid receptor subunit pi [K05189]
107675029: gamma-aminobutyric acid receptor subunit pi-like [K05189]
107677887: gamma-aminobutyric acid receptor subunit pi-like [K05189]
gabrzb (107689348): gamma-aminobutyric acid receptor subunit pi-like [K05189]
107660528: gamma-aminobutyric acid receptor subunit rho-2-like [K05190]
107663623: gamma-aminobutyric acid receptor subunit rho-3-like isoform X1 [K05190]
107671347: gamma-aminobutyric acid receptor subunit rho-3-like isoform X1 [K05190]
107677688: gamma-aminobutyric acid receptor subunit rho-1-like [K05190]
107680312: gamma-aminobutyric acid receptor subunit rho-1-like isoform X1 [K05190]
107680313: gamma-aminobutyric acid receptor subunit rho-2-like [K05190]
gabrr2a (107680781): gamma-aminobutyric acid receptor subunit rho-2-like [K05190]
107686176: gamma-aminobutyric acid receptor subunit rho-3-like isoform X1 [K05190]
107693119: gamma-aminobutyric acid receptor subunit rho-2-like isoform X1 [K05190]
107697425: gamma-aminobutyric acid receptor subunit rho-3-like isoform X1 [K05190]
107661713: gamma-aminobutyric acid receptor subunit beta-4-like [K05192]
107695092: gamma-aminobutyric acid receptor subunit beta-4-like [K05192]
107662865: B-cadherin-like [K05689]
107663036: B-cadherin-like isoform X1 [K05689]
107685849: B-cadherin-like [K05689]
107685862: cadherin-1-like [K05689]
107698680: cadherin-4-like isoform X1 [K05689]
ctnna1 (107653322): catenin alpha [K05691]
107680619: catenin alpha [K05691]
107689478: catenin alpha [K05691]
ctnna2 (107692190): catenin alpha [K05691]
107674630: actin, cytoplasmic 1 [K05692]
actb1 (107692666): actin, cytoplasmic 1 [K05692]
107702535: actin, cytoplasmic 1-like isoform X1 [K05692]
actb2 (107703420): actin, cytoplasmic 1 [K05692]
107654957: alpha-actinin-1 isoform X1 [K05699]
actn4 (107669904): alpha-actinin-4 isoform X1 [K05699]
107680897: alpha-actinin-1-like isoform X1 [K05699]
107655431: vinculin-like isoform X1 [K05700]
107659638: vinculin-like [K05700]
vcla (107666493): vinculin isoform X1 [K05700]
107676424: vinculin [K05700]
107678828: afadin-like isoform X1 [K05702]
107697133: afadin-like isoform X1 [K05702]
107655096: focal adhesion kinase 1-like [K05725; EC 2.7.10.2]
107672068: focal adhesion kinase 1-like [K05725; EC 2.7.10.2]
ptk2ab (107704895): focal adhesion kinase 1-like isoform X1 [K05725; EC 2.7.10.2]
107661244: rho GTPase-activating protein 35-like [K05732]
arhgap35b (107663410): rho GTPase-activating protein 35-like [K05732]
enah (107690049): enabled [K05746]
107658125: cytoplasmic FMR1-interacting protein 2-like isoform X1 [K05749]
cyfip2 (107664348): cytoplasmic FMR1-interacting protein 2 [K05749]
107673532: cytoplasmic FMR1-interacting protein 1 homolog [K05749]
107685293: cytoplasmic FMR1-interacting protein 1 homolog [K05749]
brk1 (107685978): chromosome 3 open reading frame 10 [K05752]
wasf1 (107661360): wiskott-Aldrich syndrome protein family member 1-like [K05753]
arpc5la (107676626): actin-related protein 2/3 complex subunit 5-like protein [K05754]
107696169: actin-related protein 2/3 complex subunit 5-like [K05754]
107682676: actin related protein 2/3 complex, subunit 3 [K05756]
arpc3 (107686890): actin related protein 2/3 complex, subunit 3 [K05756]
107703415: actin-related protein 2/3 complex subunit 1B-like [K05757]
arpc2 (107656528): actin related protein 2/3 complex, subunit 2 [K05758]
107688957: actin related protein 2/3 complex, subunit 2 [K05758]
107653750: protein-tyrosine kinase 2-beta-like isoform X1 [K05871; EC 2.7.10.2]
107692419: protein-tyrosine kinase 2-beta-like isoform X1 [K05871; EC 2.7.10.2]
ptk2bb (107697310): protein-tyrosine kinase 2-beta-like [K05871; EC 2.7.10.2]
107701495: protein-tyrosine kinase 2-beta-like isoform X1 [K05871; EC 2.7.10.2]
107655321: MAGUK p55 subfamily member 5-A-like [K06091]
107657730: MAGUK p55 subfamily member 5-A [K06091]
107704059: MAGUK p55 subfamily member 5-A-like [K06091]
107692737: angiomotin-like protein 1 [K06104]
ppp1cab (107653259): serine/threonine-protein phosphatase alpha-2 isoform-like [K06269; EC 3.1.3.16]
107654860: serine/threonine-protein phosphatase PP1-beta catalytic subunit-like [K06269; EC 3.1.3.16]
107658444: serine/threonine-protein phosphatase alpha-2 isoform [K06269; EC 3.1.3.16]
107659256: serine/threonine-protein phosphatase PP1-beta catalytic subunit-like [K06269; EC 3.1.3.16]
107667909: serine/threonine-protein phosphatase PP1-gamma catalytic subunit B-like [K06269; EC 3.1.3.16]
ppp1caa (107674148): serine/threonine-protein phosphatase alpha-2 isoform [K06269; EC 3.1.3.16]
107674520: serine/threonine-protein phosphatase alpha-2 isoform-like isoform X1 [K06269; EC 3.1.3.16]
107677890: serine/threonine-protein phosphatase PP1-beta catalytic subunit [K06269; EC 3.1.3.16]
107690779: serine/threonine-protein phosphatase PP1-beta catalytic subunit-like [K06269; EC 3.1.3.16]
ppp1cc (107701847): serine/threonine-protein phosphatase PP1-gamma catalytic subunit [K06269; EC 3.1.3.16]
107679021: vasodilator-stimulated phosphoprotein-like isoform X1 [K06274]
107692745: vasodilator-stimulated phosphoprotein-like isoform X1 [K06274]
107655831: cadherin-5-like [K06533]
107704826: cadherin-5-like [K06533]
107664946: 14-3-3 protein epsilon-like [K06630]
107675403: 14-3-3 protein epsilon-like [K06630]
107690422: 14-3-3 protein epsilon isoform X1 [K06630]
107691823: 14-3-3 protein epsilon-like [K06630]
107675794: MOB kinase activator 1B-like [K06685]
107676665: MOB kinase activator 1B-like [K06685]
107702973: MOB kinase activator 1A-like [K06685]
107653620: disintegrin and metalloproteinase domain-containing protein 10-like isoform X1 [K06704; EC 3.4.24.81]
107670741: disintegrin and metalloproteinase domain-containing protein 10-like isoform X1 [K06704; EC 3.4.24.81]
107687609: LOW QUALITY PROTEIN: disintegrin and metalloproteinase domain-containing protein 10-like [K06704; EC 3.4.24.81]
107700430: disintegrin and metalloproteinase domain-containing protein 10-like [K06704; EC 3.4.24.81]
107704208: disintegrin and metalloproteinase domain-containing protein 10-like [K06704; EC 3.4.24.81]
107684812: cadherin-2-like [K06736]
107698948: cadherin-2-like [K06736]
107701519: cadherin-2 [K06736]
cdh4 (107656023): cadherin-4-like isoform X1 [K06797]
107674380: cadherin 7, type 2 [K06799]
cdh7 (107688516): cadherin 7, type 2 [K06799]
107655534: cadherin 11, type 2, OB-cadherin [K06803]
cdh11 (107655830): cadherin 11, type 2, OB-cadherin [K06803]
107653103: cadherin-12-like [K06804]
cdh13 (107670147): cadherin-13 [K06808]
cdh13 (107684661): cadherin-13-like isoform X1 [K06808]
cdh15 (107663038): cadherin-15-like [K06809]
107685865: cadherin-15-like [K06809]
ikbkb (107671012): inhibitor of nuclear factor kappa-B kinase subunit beta-like [K07209; EC 2.7.11.10]
107657029: NF-kappa-B essential modulator-like isoform X1 [K07210]
107672044: NF-kappa-B essential modulator-like isoform X1 [K07210]
dsg2.2 (107656729): desmoglein-1-beta-like [K07597]
107656730: desmoglein-4-like [K07597]
107671656: desmoglein-2-like [K07597]
107687165: desmoglein-2-like [K07597]
107687168: desmoglein-2-like [K07597]
dsc2l (107656735): desmocollin-2-like isoform X1 [K07601]
107687187: desmocollin-3-like [K07601]
107653526: keratin, type I cytoskeletal 17-like [K07604]
107656510: keratin, type I cytoskeletal 18-like [K07604]
krt97 (107663680): keratin, type I cytoskeletal 19-like [K07604]
107665140: keratin, type I cytoskeletal 13-like [K07604]
107665142: keratin, type I cytoskeletal 13-like [K07604]
krt1-19d (107665143): keratin, type I cytoskeletal 13-like [K07604]
107665144: keratin, type I cytoskeletal 13-like [K07604]
107666322: keratin, type I cytoskeletal 13-like [K07604]
107666324: keratin, type I cytoskeletal 13-like isoform X1 [K07604]
107666325: keratin, type I cytoskeletal 13-like isoform X1 [K07604]
107666326: keratin, type I cytoskeletal 13-like [K07604]
107666358: keratin, type I cytoskeletal 18-like [K07604]
107666613: keratin, type I cytoskeletal 18-like [K07604]
107667394: keratin, type I cytoskeletal 18-like [K07604]
107672537: keratin, type I cytoskeletal 18-like [K07604]
107673602: keratin, type I cytoskeletal 18-like [K07604]
107674510: keratin, type I cytoskeletal 19-like [K07604]
107674539: keratin, type I cytoskeletal 19-like [K07604]
107674540: keratin, type I cytoskeletal 19-like [K07604]
107674548: keratin, type I cytoskeletal 50 kDa-like [K07604]
107674549: keratin, type I cytoskeletal 42-like [K07604]
107680487: keratin, type I cytoskeletal 47 kDa-like [K07604]
107680517: keratin, type I cytoskeletal 19-like [K07604]
107680518: keratin, type I cytoskeletal 15-like [K07604]
107680524: keratin, type I cytoskeletal 50 kDa-like [K07604]
107680525: keratin, type I cytoskeletal 42-like [K07604]
krt18a.1 (107681396): keratin, type I cytoskeletal 18 [K07604]
107685033: keratin, type I cytoskeletal 47 kDa-like isoform X1 [K07604]
107685187: keratin, type I cytoskeletal 18-like [K07604]
107686498: keratin, type I cytoskeletal 18-like isoform X1 [K07604]
107688951: keratin, type I cytoskeletal 18-like isoform X1 [K07604]
107699777: keratin, type I cytoskeletal 18-like [K07604]
107666368: intermediate filament protein ON3-like [K07605]
107666380: intermediate filament protein ON3-like [K07605]
107667388: intermediate filament protein ON3-like [K07605]
107673521: intermediate filament protein ON3-like [K07605]
107681386: intermediate filament protein ON3-like isoform X1 [K07605]
107681390: intermediate filament protein ON3 isoform X1 [K07605]
107694007: keratin, type II cytoskeletal 8-like [K07605]
107696908: keratin, type II cytoskeletal 8-like isoform X1 [K07605]
107698573: keratin, type II cytoskeletal 8-like isoform X1 [K07605]
viml (107656138): vimentin A2 [K07606]
vim (107657776): vimentin [K07606]
107677286: vimentin-like isoform X1 [K07606]
vimr1 (107694539): vimentin-like [K07606]
107656267: glial fibrillary acidic protein-like isoform X1 [K07610]
107658888: desmin-like [K07610]
107660100: desmin-like [K07610]
107668394: desmin-like [K07610]
107683363: desmin-like [K07610]
107688742: desmin-like isoform X1 [K07610]
107688844: desmin-like [K07610]
107700752: glial fibrillary acidic protein-like [K07610]
107653435: GTPase HRas-like [K07827]
kras (107675271): ras-like protein isoform X1 [K07827]
107675456: ras-like protein isoform X1 [K07827]
107664995: GTPase HRas-like [K07828]
nras (107674363): GTPase NRas [K07828]
107658490: ras-related protein R-Ras-like isoform X1 [K07830]
107688170: ras-related protein R-Ras2-like [K07830]
rras (107689668): ras-related protein R-Ras-like [K07830]
107700612: ras-related protein R-Ras2 [K07830]
107653555: ras-related protein M-Ras-like [K07831]
107663675: ras-related protein M-Ras-like [K07831]
mrasa (107663912): ras-related protein M-Ras isoform X1 [K07831]
107700214: ras-related protein M-Ras [K07831]
107688152: ras-related C3 botulinum toxin substrate 3 [K07861]
107658249: serine/threonine-protein kinase LATS2-like [K08791; EC 2.7.11.1]
107660506: serine/threonine-protein kinase LATS1-like [K08791; EC 2.7.11.1]
107668891: LOW QUALITY PROTEIN: serine/threonine-protein kinase LATS2-like [K08791; EC 2.7.11.1]
107678322: serine/threonine-protein kinase LATS1-like [K08791; EC 2.7.11.1]
107680342: casein kinase I isoform X1 [K08957; EC 2.7.11.1]
107680963: casein kinase I isoform X1 [K08957; EC 2.7.11.1]
107680938: transcriptional enhancer factor TEF-3-like [K09448]
107696449: transcriptional enhancer factor TEF-5-like isoform X1 [K09448]
jupb (107665165): junction plakoglobin-like isoform X1 [K10056]
107666348: junction plakoglobin-like [K10056]
107674533: junction plakoglobin-like [K10056]
jupa (107680531): junction plakoglobin-like [K10056]
107660767: unconventional myosin-Ih-like isoform X1 [K10356]
107661193: unconventional myosin-Ic isoform X1 [K10356]
107663411: unconventional myosin-Ic-like isoform X1 [K10356]
107664008: unconventional myosin-Ib-like isoform X1 [K10356]
107669743: LOW QUALITY PROTEIN: unconventional myosin-Ic-like [K10356]
myo1ea (107670736): unconventional myosin-Ie isoform X1 [K10356]
107672858: unconventional myosin-Ig-like [K10356]
myo1d (107675020): unconventional myosin-Id-like isoform X1 [K10356]
107676925: unconventional myosin-If-like [K10356]
107676995: unconventional myosin-Ib-like isoform X1 [K10356]
107677861: unconventional myosin-Id-like [K10356]
107681422: unconventional myosin-Ie-like [K10356]
myo1hb (107681857): unconventional myosin-Ih-like [K10356]
107685083: unconventional myosin-Ic-like [K10356]
107695252: unconventional myosin-If-like [K10356]
107700359: unconventional myosin-Ie-like [K10356]
myo1eb (107700696): unconventional myosin-Ie-like [K10356]
107702514: unconventional myosin-Ig-like [K10356]
107703441: unconventional myosin-VIIa-like [K10359]
107668196: formin 1 [K10367]
107660412: LOW QUALITY PROTEIN: desmoplakin-like [K10381]
107661358: desmoplakin-like isoform X1 [K10381]
107671686: desmoplakin-like isoform X1 [K10381]
107672942: desmoplakin-like [K10381]
107696446: plakophilin-1-like [K10387]
pkp1a (107697023): plakophilin-1-like isoform X1 [K10387]
107659846: LOW QUALITY PROTEIN: plakophilin-2-like [K12642]
107694692: LOW QUALITY PROTEIN: plakophilin-2-like [K12642]
107657663: 14-3-3 protein beta/alpha-A-like [K16197]
107666107: 14-3-3 protein beta/alpha-A [K16197]
ywhaqa (107668239): 14-3-3 protein zeta/delta-like [K16197]
107672854: 14-3-3 protein beta/alpha-A-like [K16197]
107674035: 14-3-3 protein zeta/delta-like [K16197]
ywhabb (107691552): 14-3-3 protein beta/alpha-B isoform X1 [K16197]
107693242: 14-3-3 protein beta/alpha-1-like [K16197]
107696406: 14-3-3 protein beta/alpha-A-like [K16197]
ywhaqb (107697768): 14-3-3 protein beta/alpha-like [K16197]
107698656: 14-3-3 protein zeta-like [K16197]
ywhabl (107699522): 14-3-3 protein beta/alpha-A-like [K16197]
107702878: 14-3-3 protein beta/alpha-B-like isoform X1 [K16197]
107654312: 14-3-3 protein gamma-1-like [K16198]
107663956: 14-3-3 protein gamma-B [K16198]
107672408: 14-3-3 protein gamma-B-like [K16198]
107686466: 14-3-3 protein gamma-like [K16198]
107688000: 14-3-3 protein gamma-like [K16198]
107694031: 14-3-3 protein gamma-1 [K16198]
107655665: protocadherin alpha-C2-like isoform X1 [K16493]
107660888: protocadherin alpha-C2-like isoform X1 [K16493]
107678002: protocadherin alpha-C2-like isoform X1 [K16493]
107687386: protocadherin alpha-C2-like isoform X1 [K16493]
107677965: protocadherin beta [K16494]
107687322: protocadherin gamma-C5-like isoform X1 [K16497]
107657970: protocadherin-20-like [K16498]
107680965: protocadherin-1-like isoform X1 [K16498]
107681559: protocadherin-7-like isoform X1 [K16498]
107702324: protocadherin-7-like isoform X1 [K16498]
107660444: protocadherin-12-like [K16499]
107687749: protocadherin-17-like [K16499]
pcdh15a (107665554): protocadherin-15-like [K16500]
107656821: protocadherin Fat 1-like [K16506]
fat1b (107658007): protocadherin Fat 1-like [K16506]
107662006: protocadherin Fat 2-like isoform X1 [K16506]
fat2 (107664719): protocadherin Fat 2 [K16506]
fat3a (107669911): protocadherin Fat 3 [K16506]
107693906: protocadherin Fat 3-like isoform X1 [K16506]
107698854: protocadherin Fat 3-like [K16506]
107701125: protocadherin Fat 3-like [K16506]
107702333: protocadherin Fat 1-like [K16506]
107704787: protocadherin-16-like [K16507]
107694441: protocadherin Fat 4-like [K16669]
107704460: protocadherin Fat 4-like [K16669]
107659186: Wilms tumor protein 1-interacting protein homolog [K16682]
107662496: Wilms tumor protein 1-interacting protein homolog [K16682]
107668466: Wilms tumor protein 1-interacting protein homolog [K16682]
107668830: LIM domain-containing protein ajuba-like [K16682]
107688969: LIM domain-containing protein 1-like isoform X1 [K16682]
ajuba (107691939): LIM domain-containing protein ajuba [K16682]
107703922: LIM domain-containing protein 1-like [K16682]
107662944: WW domain-containing transcription regulator protein 1 [K16820]
wwtr1 (107690166): WW domain-containing transcription regulator protein 1 [K16820]
107660226: actin-related protein 2-B-like [K17260]
107675551: actin-related protein 2-A-like [K17260]
107684259: actin-related protein 2-B-like [K17260]
107692827: actin-related protein 2-like [K17260]
107696725: actin-related protein 2-B-like [K17260]
107702694: actin-related protein 2-B [K17260]
rock2 (107675520): rho-associated protein kinase 2 [K17388; EC 2.7.11.39]
107681539: LOW QUALITY PROTEIN: rho-associated protein kinase 2-like [K17388; EC 2.7.11.39]
107696174: rho-associated protein kinase 2-like [K17388; EC 2.7.11.39]
107698402: rho-associated protein kinase 2-like [K17388; EC 2.7.11.39]
actr3 (107660280): actin-related protein 3 isoform X1 [K18584]
107664653: actin-related protein 3B-like [K18584]
107685483: actin-related protein 3-like [K18584]
107685511: leucine-rich repeat protein SHOC2 [K19613]
shoc2 (107691166): leucine-rich repeat protein SHOC2 [K19613]
107660530: ankyrin repeat domain-containing protein 6-like [K21435]
ankrd6b (107680306): ankyrin repeat domain-containing protein 6 isoform X1 [K21435]
107680753: ankyrin repeat domain-containing protein 6-like [K21435]
107698769: Usher syndrome type-1G protein homolog [K21878]
107671241: transmembrane channel-like protein 6 [K21988]
107690339: transmembrane channel-like protein 5 [K21988]
107700770: transmembrane channel-like protein 7 [K21988]
tmc8 (107702016): transmembrane channel-like protein 7 [K21988]
107696030: LIM domain and actin-binding protein 1-like isoform X1 [K23026]
107659500: calcium and integrin-binding family member 2-like [K23837]
cib2 (107698385): calcium and integrin-binding family member 2-like isoform X1 [K23837]
lhfpl3 (107680022): lipoma HMGIC fusion partner-like 3 protein [K23893]
